Pyrimidine metabolism in Bacillus lonarensis 25nlg
Subsystem of EMBL GEMs Bacillus lonarensis 25nlg, a genome-scale metabolic model of Bacillus lonarensis 25nlg. It holds 4 reactions and 3 genes.
The model file names no subsystems; reactions are grouped by the subsystem or pathway that their identifiers have in BiGG, VMH, KEGG or MetaCyc, so a group may be only a fragment of its pathway.

reaction | equation | compartment | EC | gene rule | PMID
DCMP deaminase | DCMP + H+ + H2O <-> DUMP + Ammonium | cytosol | 3.5.4.12 | WP_090775849.1 | -
Pyrimidine-nucleoside phosphorylase (cytosine) | Cytosine + Alpha-D-Ribose 1-phosphate -> Cytidine + Phosphate | cytosol | 2.4.2.2 | WP_090776133.1 | -
ITP:cytidine 5'-phosphotransferase | Cytidine + ITP -> CMP + H+ + IDP | cytosol | 2.7.1.48 | WP_090775643.1 | -
Uridine kinase (ITP:Uridine) | ITP + Uridine -> H+ + IDP + UMP | cytosol | 2.7.1.48 | WP_090775643.1 | -

Genes: WP_090775849.1, WP_090775643.1, WP_090776133.1